Heme O biosynthesis in Rhodococcus triatomae

Class: Porphyrin-containing compound metabolism. Proteins placed by automatic annotation (unreviewed entries).

Sub-pathway: heme O from protoheme
Step 1 of 1: heme o synthase (EC 2.5.1.141). Genes: ctaB (SAMN05444695_10793, A0A1G8KCE3)
  heme b + (2E,6E)-farnesyl diphosphate + H2O = Fe(II)-heme o + diphosphate [RHEA:28070]
